Glycerophospholipid metabolism in Lachnospira pectinoschiza ERR1022352 (part 1 of 2)
Subsystem of AGORA2 Lachnospira pectinoschiza ERR1022352, a genome-scale metabolic model of Lachnospira pectinoschiza ERR1022352, version 2.01. It holds 145 reactions and 19 genes.
Reactions are grouped by the subsystem they have in other AGORA2 strains.

reaction | equation | compartment | EC | gene rule | PMID
13PPDHr: 1,3-propanediol dehydrogenase, reversible | 3-Hydroxypropanal + H+ + NADH ⇌ Propane-1,3-diol + NAD+ | cytoplasm | 1.1.1.202 | ERR1022352.contigs.RAST.CDS.1500 | -
AIHPDCOATA: 14-methyl-hexa-decanoyl-ACP[acyl-carrier-protein] transferase | 14-methyl-hexa-decanoyl-ACP + CoA ⇌ acyl carrier protein + fa12coa,Anteiso-C17:0 CoA Anteisoheptadecanoyl-CoA | cytoplasm | 2.3.1.180 | ERR1022352.contigs.RAST.CDS.2257 | -
2MBCOATA: 2-methylbutanoyl-CoA[acyl-carrier-protein] transferase | 2-methylbutanoyl-CoA(4-) + acyl carrier protein ⇌ 2-methylbutanoyl-ACP,2-methylbutyryl-ACP + CoA | cytoplasm | 2.3.1.180 | ERR1022352.contigs.RAST.CDS.2257 | -
AIPDCOATA: 12-methyl-tetra-decanoyl-ACP[acyl-carrier-protein] transferase | 12-methyl-tetra-decanoyl-ACP + CoA ⇌ acyl carrier protein + fa4coa,Anteiso-C15:0 CoA Anteisopentadecanoyl-CoA | cytoplasm | 2.3.1.180 | ERR1022352.contigs.RAST.CDS.2257 | -
IBCOATA: 2-methylpropionyl-CoA[acyl-carrier-protein] transferase | acyl carrier protein + isobutyryl-CoA(4-) ⇌ 2-methylpropionyl-ACP,isobutyryl-ACP + CoA | cytoplasm | 2.3.1.180 | ERR1022352.contigs.RAST.CDS.2257 | -
IHDCOATA: 14-methyl-pentadecanoyl-ACP[acyl-carrier-protein] transferase | 14-methyl-pentadecanoyl-ACP + CoA ⇌ acyl carrier protein + fa6coa,Iso-C16:0 CoA Isohexadecanoyl-CoA | cytoplasm | 2.3.1.180 | ERR1022352.contigs.RAST.CDS.2257 | -
IHPDCOATA: 15-methyl-hexa-decanoyl-ACP[acyl-carrier-protein] transferase | 15-methyl-hexa-decanoyl-ACP + CoA ⇌ acyl carrier protein + fa11coa, Iso-C17:0 CoA Isoheptadecanoyl-CoA | cytoplasm | 2.3.1.180 | ERR1022352.contigs.RAST.CDS.2257 | -
IPDCOATA: 13-methyl-tetra-decanoyl-ACP[acyl-carrier-protein] transferase | 13-methyl-tetra-decanoyl-ACP + CoA ⇌ acyl carrier protein + fa3coa,Iso-C15:0 CoA Isopentadecanoyl-CoA | cytoplasm | 2.3.1.180 | ERR1022352.contigs.RAST.CDS.2257 | -
ITDCOATA: 12-methyl-tridecanoyl-ACP[acyl-carrier-protein] transferase | 12-methyl-tridecanoyl-ACP + CoA ⇌ acyl carrier protein + fa1coa,Iso-C14:0 CoA Isotetradecanoyl-CoA | cytoplasm | 2.3.1.180 | ERR1022352.contigs.RAST.CDS.2257 | -
IVCOATA: 3-methylbutanoyl-CoA[acyl-carrier-protein] transferase | acyl carrier protein + Isovaleryl-CoA ⇌ 3-methylbutanoyl-ACP,isovaleryl-ACP + CoA | cytoplasm | 2.3.1.180 | ERR1022352.contigs.RAST.CDS.2257 | -
PMTCOATA: hexadecanoyl-ACP[acyl-carrier-protein] transferase | CoA + Palmitoyl-ACP (n-C16:0ACP) ⇌ acyl carrier protein + Palmitoyl-CoA (n-C16:0CoA) | cytoplasm | 2.3.1.180 | ERR1022352.contigs.RAST.CDS.2257 | -
STCOATA: stearyl-ACP[acyl-carrier-protein] transferase | CoA + Octadecanoyl-ACP (n-C18:0ACP) ⇌ acyl carrier protein + Stearoyl-CoA (n-C18:0CoA) | cytoplasm | 2.3.1.180 | ERR1022352.contigs.RAST.CDS.2257 | -
TDCOATA: tetradecanoyl-ACP[acyl-carrier-protein] transferase | CoA + Myristoyl-ACP (n-C14:0ACP) ⇌ acyl carrier protein + Tetradecanoyl-CoA (n-C14:0CoA) | cytoplasm | 2.3.1.180 | ERR1022352.contigs.RAST.CDS.2257 | -
ACOAAGPAT140: myristoyl-1-acylglycerol-3-phosphate O-acyltransferase | 1-tetradecanoyl-sn-glycerol 3-phosphate + Tetradecanoyl-CoA (n-C14:0CoA) → CoA + 1,2-ditetradecanoyl-sn-glycerol 3-phosphate | cytoplasm | 2.3.1.51 | ERR1022352.contigs.RAST.CDS.360 | -
DASYN140: CDP-diacylglycerol synthetase (n-C14:0) | CTP + H+ + 1,2-ditetradecanoyl-sn-glycerol 3-phosphate → CDP-1,2-ditetradecanoylglycerol + Diphosphate | cytoplasm | 2.7.7.41 | ERR1022352.contigs.RAST.CDS.1699 | -
PGSA140: Phosphatidylglycerol synthase (n-C14:0) | CDP-1,2-ditetradecanoylglycerol + Glycerol 3-phosphate → CMP + H+ + Phosphatidylglycerophosphate (ditetradecanoyl, n-C14:0) | cytoplasm | 2.7.8.5 | ERR1022352.contigs.RAST.CDS.2180 or ERR1022352.contigs.RAST.CDS.1200 or ERR1022352.contigs.RAST.CDS.291 | -
PGPP140: phosphatidylglycerol phosphate phosphatase (n-C14:0) | H2O + Phosphatidylglycerophosphate (ditetradecanoyl, n-C14:0) → Phosphatidylglycerol (ditetradecanoyl, n-C14:0) + phosphate | cytoplasm | 3.1.3.27 | ERR1022352.contigs.RAST.CDS.2285 or ERR1022352.contigs.RAST.CDS.1083 | -
CLPNS140: myristoyl-cardiolipin synthase | 2 Phosphatidylglycerol (ditetradecanoyl, n-C14:0) ⇌ cardiolipin (tetratetradecanoyl, n-C14:0) + Glycerol | cytoplasm | 2.7.8.- | ERR1022352.contigs.RAST.CDS.1428 or ERR1022352.contigs.RAST.CDS.284 or ERR1022352.contigs.RAST.CDS.292 | -
CLPNS160: palmitoyl-cardiolipin synthase | 2 Phosphatidylglycerol (dihexadecanoyl, n-C16:0) ⇌ cardiolipin (tetrahexadecanoyl, n-C16:0) + Glycerol | cytoplasm | 2.7.8.- | ERR1022352.contigs.RAST.CDS.284 or ERR1022352.contigs.RAST.CDS.1428 or ERR1022352.contigs.RAST.CDS.292 | -
CLPNS180: stearoyl-cardiolipin synthase | 2 Phosphatidylglycerol (dioctadecanoyl, n-C18:0) ⇌ cardiolipin (tetraoctadecanoyl, n-C18:0) + Glycerol | cytoplasm | 2.7.8.- | ERR1022352.contigs.RAST.CDS.292 or ERR1022352.contigs.RAST.CDS.1428 or ERR1022352.contigs.RAST.CDS.284 | -
CLPNSAI15: anteisopentadecanoyl-cardiolipin synthase | 2 Phosphatidylglycerol (12-methyl-tetradecanoyl, anteiso-C15) ⇌ cardiolipin (12-methyl-tetradecanoyl, anteiso-C15) + Glycerol | cytoplasm | 2.7.8.- | ERR1022352.contigs.RAST.CDS.292 or ERR1022352.contigs.RAST.CDS.1428 or ERR1022352.contigs.RAST.CDS.284 | -
CLPNSAI17: anteisoheptadecanoyl-cardiolipin synthase | 2 Phosphatidylglycerol (14-methyl-hexadecanoyl, anteiso-C17) ⇌ cardiolipin (14-methyl-hexadecanoyl, anteiso-C17) + Glycerol | cytoplasm | 2.7.8.- | ERR1022352.contigs.RAST.CDS.1428 or ERR1022352.contigs.RAST.CDS.284 or ERR1022352.contigs.RAST.CDS.292 | -
CLPNSI14: isotetradecanoyl-cardiolipin synthase | 2 Phosphatidylglycerol (12-methyltridecanoyl, iso-C14) ⇌ cardiolipin (12-methyl-tridecanoyl, iso-C14) + Glycerol | cytoplasm | 2.7.8.- | ERR1022352.contigs.RAST.CDS.292 or ERR1022352.contigs.RAST.CDS.1428 or ERR1022352.contigs.RAST.CDS.284 | -
CLPNSI15: isopentadecanoyl-cardiolipin synthase | 2 Phosphatidylglycerol (13-methyltetradecanoyl, iso-C15) ⇌ cardiolipin (13-methyl-tetradecanoyl, iso-C15) + Glycerol | cytoplasm | 2.7.8.- | ERR1022352.contigs.RAST.CDS.292 or ERR1022352.contigs.RAST.CDS.284 or ERR1022352.contigs.RAST.CDS.1428 | -
CLPNSI16: isohexadecanoyl-cardiolipin synthase | 2 Phosphatidylglycerol (14-methylpentadecanoyl, iso-C16) ⇌ cardiolipin (14-methyl-pentadecanoyl, iso-C16) + Glycerol | cytoplasm | 2.7.8.- | ERR1022352.contigs.RAST.CDS.292 or ERR1022352.contigs.RAST.CDS.284 or ERR1022352.contigs.RAST.CDS.1428 | -
CLPNSI17: isoheptadecanoyl-cardiolipin synthase | 2 Phosphatidylglycerol (15-methyl-hexadecanoyl, iso-C17) ⇌ cardiolipin (15-methyl-hexadecanoyl, iso-C17) + Glycerol | cytoplasm | 2.7.8.- | ERR1022352.contigs.RAST.CDS.292 or ERR1022352.contigs.RAST.CDS.284 or ERR1022352.contigs.RAST.CDS.1428 | -
GLYK: Glycerol Kinase | ATP + Glycerol → ADP + Glycerol 3-phosphate + H+ | cytoplasm | 2.7.1.30 | ERR1022352.contigs.RAST.CDS.1206 | -
G3PAT120: glycerol-3-phosphate acyltransferase (C12:0) | Dodecanoyl-ACP (n-C12:0ACP) + Glycerol 3-phosphate → 1-acyl-sn-glycerol 3-phosphate(2-) + acyl carrier protein | cytoplasm | 2.3.1.15 | ERR1022352.contigs.RAST.CDS.1104 and ERR1022352.contigs.RAST.CDS.1129 | -
AGPAT120: 1-tetradecanoyl-sn-glycerol 3-phosphate O-acyltransferase (n-C12:0) | 1-acyl-sn-glycerol 3-phosphate(2-) + Dodecanoyl-ACP (n-C12:0ACP) → acyl carrier protein + 1,2-didodecanoyl-sn-glycerol 3-phosphate | cytoplasm | 2.3.1.51 | ERR1022352.contigs.RAST.CDS.360 | -
DASYN120: CDP-diacylglycerol synthetase (n-C12:0) | CTP + H+ + 1,2-didodecanoyl-sn-glycerol 3-phosphate → CDP-1,2-didodecanoylglycerol + Diphosphate | cytoplasm | 2.7.7.41 | ERR1022352.contigs.RAST.CDS.1699 | -
PGSA120: Phosphatidylglycerol synthase (n-C12:0) | CDP-1,2-didodecanoylglycerol + Glycerol 3-phosphate → CMP + H+ + Phosphatidylglycerophosphate (didodecanoyl, n-C12:0) | cytoplasm | 2.7.8.5 | ERR1022352.contigs.RAST.CDS.2180 or ERR1022352.contigs.RAST.CDS.1200 or ERR1022352.contigs.RAST.CDS.291 | -
PGPP120: phosphatidylglycerol phosphate phosphatase (n-C14:0) | H2O + Phosphatidylglycerophosphate (didodecanoyl, n-C12:0) → Phosphatidylglycerol (didodecanoyl, n-C12:0) + phosphate | cytoplasm | 3.1.3.27 | ERR1022352.contigs.RAST.CDS.1083 or ERR1022352.contigs.RAST.CDS.2285 | -
LPLIPAL1A120: Lysophospholipase L1 (2-acylglycerophosphotidate, n-C12:0) | 1-acyl-sn-glycerol 3-phosphate(2-) + H2O → laurate + Glycerol 3-phosphate + H+ | cytoplasm | 3.1.1.5 | ERR1022352.contigs.RAST.CDS.2351 | -
G3PAT140: glycerol-3-phosphate acyltransferase (C14:0) | Glycerol 3-phosphate + Myristoyl-ACP (n-C14:0ACP) → 1-tetradecanoyl-sn-glycerol 3-phosphate + acyl carrier protein | cytoplasm | 2.3.1.15 | ERR1022352.contigs.RAST.CDS.1129 and ERR1022352.contigs.RAST.CDS.1104 | -
AGPAT140: 1-tetradecanoyl-sn-glycerol 3-phosphate O-acyltransferase (n-C14:0) | 1-tetradecanoyl-sn-glycerol 3-phosphate + Myristoyl-ACP (n-C14:0ACP) → acyl carrier protein + 1,2-ditetradecanoyl-sn-glycerol 3-phosphate | cytoplasm | 2.3.1.51 | ERR1022352.contigs.RAST.CDS.360 | -
LPLIPAL1A140: Lysophospholipase L1 (2-acylglycerophosphotidate, n-C14:0) | 1-tetradecanoyl-sn-glycerol 3-phosphate + H2O → Glycerol 3-phosphate + H+ + tetradecanoate (n-C14:0) | cytoplasm | 3.1.1.5 | ERR1022352.contigs.RAST.CDS.2351 | -
G3PAT141: glycerol-3-phosphate acyltransferase (C14:1) | Glycerol 3-phosphate + cis-tetradec-7-enoyl-[acyl-carrier protein] (n-C14:1) → 1-tetradec-7-enoyl-sn-glycerol 3-phosphate + acyl carrier protein | cytoplasm | 2.3.1.15 | ERR1022352.contigs.RAST.CDS.1129 and ERR1022352.contigs.RAST.CDS.1104 | -
AGPAT141: 1-tetradec-7-enoyl-sn-glycerol 3-phosphate O-acyltransferase (n-C14:1) | 1-tetradec-7-enoyl-sn-glycerol 3-phosphate + cis-tetradec-7-enoyl-[acyl-carrier protein] (n-C14:1) → acyl carrier protein + 1,2-ditetradec-7-enoyl-sn-glycerol 3-phosphate | cytoplasm | 2.3.1.51 | ERR1022352.contigs.RAST.CDS.360 | -
DASYN141: CDP-diacylglycerol synthetase (n-C14:1) | CTP + H+ + 1,2-ditetradec-7-enoyl-sn-glycerol 3-phosphate → CDP-1,2-ditetradec-7-enoylglycerol + Diphosphate | cytoplasm | 2.7.7.41 | ERR1022352.contigs.RAST.CDS.1699 | -
PGSA141: Phosphatidylglycerol synthase (n-C14:1) | CDP-1,2-ditetradec-7-enoylglycerol + Glycerol 3-phosphate → CMP + H+ + Phosphatidylglycerophosphate (ditetradec-7-enoyl, n-C14:1) | cytoplasm | 2.7.8.5 | ERR1022352.contigs.RAST.CDS.291 or ERR1022352.contigs.RAST.CDS.1200 or ERR1022352.contigs.RAST.CDS.2180 | -
PGPP141: phosphatidylglycerol phosphate phosphatase (n-C14:1) | H2O + Phosphatidylglycerophosphate (ditetradec-7-enoyl, n-C14:1) → Phosphatidylglycerol (ditetradec-7-enoyl, n-C14:1) + phosphate | cytoplasm | 3.1.3.27 | ERR1022352.contigs.RAST.CDS.2285 or ERR1022352.contigs.RAST.CDS.1083 | -
LPLIPAL1A141: Lysophospholipase L1 (2-acylglycerophosphotidate, n-C14:1) | 1-tetradec-7-enoyl-sn-glycerol 3-phosphate + H2O → Glycerol 3-phosphate + H+ + tetradecenoate (n-C14:1) | cytoplasm | 3.1.1.5 | ERR1022352.contigs.RAST.CDS.2351 | -
G3PAT160: glycerol-3-phosphate acyltransferase (C16:0) | Glycerol 3-phosphate + Palmitoyl-ACP (n-C16:0ACP) → 1-hexadecanoyl-sn-glycerol 3-phosphate + acyl carrier protein | cytoplasm | 2.3.1.15 | ERR1022352.contigs.RAST.CDS.1104 and ERR1022352.contigs.RAST.CDS.1129 | -
ACOAAGPAT160: palmitoyl-1-acylglycerol-3-phosphate O-acyltransferase | 1-hexadecanoyl-sn-glycerol 3-phosphate + Palmitoyl-CoA (n-C16:0CoA) → CoA + 1,2-dihexadecanoyl-sn-glycerol 3-phosphate | cytoplasm | 2.3.1.51 | ERR1022352.contigs.RAST.CDS.360 | -
DASYN160: CDP-diacylglycerol synthetase (n-C16:0) | CTP + H+ + 1,2-dihexadecanoyl-sn-glycerol 3-phosphate → CDP-1,2-dihexadecanoylglycerol + Diphosphate | cytoplasm | 2.7.7.41 | ERR1022352.contigs.RAST.CDS.1699 | -
PGSA160: Phosphatidylglycerol synthase (n-C16:0) | CDP-1,2-dihexadecanoylglycerol + Glycerol 3-phosphate → CMP + H+ + Phosphatidylglycerophosphate (dihexadecanoyl, n-C16:0) | cytoplasm | 2.7.8.5 | ERR1022352.contigs.RAST.CDS.1200 or ERR1022352.contigs.RAST.CDS.2180 or ERR1022352.contigs.RAST.CDS.291 | -
PGPP160: phosphatidylglycerol phosphate phosphatase (n-C16:0) | H2O + Phosphatidylglycerophosphate (dihexadecanoyl, n-C16:0) → Phosphatidylglycerol (dihexadecanoyl, n-C16:0) + phosphate | cytoplasm | 3.1.3.27 | ERR1022352.contigs.RAST.CDS.1083 or ERR1022352.contigs.RAST.CDS.2285 | -
AGPAT160: 1-hexadecanoyl-sn-glycerol 3-phosphate O-acyltransferase (n-C16:0) | 1-hexadecanoyl-sn-glycerol 3-phosphate + Palmitoyl-ACP (n-C16:0ACP) → acyl carrier protein + 1,2-dihexadecanoyl-sn-glycerol 3-phosphate | cytoplasm | 2.3.1.51 | ERR1022352.contigs.RAST.CDS.360 | -
LPLIPAL1A160: Lysophospholipase L1 (2-acylglycerophosphotidate, n-C16:0) | 1-hexadecanoyl-sn-glycerol 3-phosphate + H2O → Glycerol 3-phosphate + H+ + Hexadecanoate (n-C16:0) | cytoplasm | 3.1.1.5 | ERR1022352.contigs.RAST.CDS.2351 | -
G3PAT161: glycerol-3-phosphate acyltransferase (C16:1) | Glycerol 3-phosphate + cis-hexadec-9-enoyl-[acyl-carrier protein] (n-C16:1) → 1-hexadec-9-enoyl-sn-glycerol 3-phosphate + acyl carrier protein | cytoplasm | 2.3.1.15 | ERR1022352.contigs.RAST.CDS.1129 and ERR1022352.contigs.RAST.CDS.1104 | -
AGPAT161: 1-hexadec-7-enoyl-sn-glycerol 3-phosphate O-acyltransferase (n-C16:1) | 1-hexadec-9-enoyl-sn-glycerol 3-phosphate + cis-hexadec-9-enoyl-[acyl-carrier protein] (n-C16:1) → acyl carrier protein + 1,2-dihexadec-9-enoyl-sn-glycerol 3-phosphate | cytoplasm | 2.3.1.51 | ERR1022352.contigs.RAST.CDS.360 | -
DASYN161: CDP-diacylglycerol synthetase (n-C16:1) | CTP + H+ + 1,2-dihexadec-9-enoyl-sn-glycerol 3-phosphate → CDP-1,2-dihexadec-9-enoylglycerol + Diphosphate | cytoplasm | 2.7.7.41 | ERR1022352.contigs.RAST.CDS.1699 | -
PGSA161: Phosphatidylglycerol synthase (n-C16:1) | CDP-1,2-dihexadec-9-enoylglycerol + Glycerol 3-phosphate → CMP + H+ + Phosphatidylglycerophosphate (dihexadec-9-enoyl, n-C16:1) | cytoplasm | 2.7.8.5 | ERR1022352.contigs.RAST.CDS.291 or ERR1022352.contigs.RAST.CDS.2180 or ERR1022352.contigs.RAST.CDS.1200 | -
PGPP161: phosphatidylglycerol phosphate phosphatase (n-C16:1) | H2O + Phosphatidylglycerophosphate (dihexadec-9-enoyl, n-C16:1) → Phosphatidylglycerol (dihexadec-9-enoyl, n-C16:1) + phosphate | cytoplasm | 3.1.3.27 | ERR1022352.contigs.RAST.CDS.2285 or ERR1022352.contigs.RAST.CDS.1083 | -
LPLIPAL1A161: Lysophospholipase L1 (2-acylglycerophosphotidate, n-C16:1) | 1-hexadec-9-enoyl-sn-glycerol 3-phosphate + H2O → Glycerol 3-phosphate + H+ + Hexadecenoate (n-C16:1) | cytoplasm | 3.1.1.5 | ERR1022352.contigs.RAST.CDS.2351 | -
G3PAT180: glycerol-3-phosphate acyltransferase (C18:0) | Glycerol 3-phosphate + Octadecanoyl-ACP (n-C18:0ACP) → 1-octadecanoyl-sn-glycerol 3-phosphate + acyl carrier protein | cytoplasm | 2.3.1.15 | ERR1022352.contigs.RAST.CDS.1104 and ERR1022352.contigs.RAST.CDS.1129 | -
ACOAAGPAT180: stearoyl-1-acylglycerol-3-phosphate O-acyltransferase | 1-octadecanoyl-sn-glycerol 3-phosphate + Stearoyl-CoA (n-C18:0CoA) → CoA + 1,2-dioctadecanoyl-sn-glycerol 3-phosphate | cytoplasm | 2.3.1.51 | ERR1022352.contigs.RAST.CDS.360 | -
DASYN180: CDP-diacylglycerol synthetase (n-C18:0) | CTP + H+ + 1,2-dioctadecanoyl-sn-glycerol 3-phosphate → CDP-1,2-dioctadecanoylglycerol + Diphosphate | cytoplasm | 2.7.7.41 | ERR1022352.contigs.RAST.CDS.1699 | -
PGSA180: Phosphatidylglycerol synthase (n-C18:0) | CDP-1,2-dioctadecanoylglycerol + Glycerol 3-phosphate → CMP + H+ + Phosphatidylglycerophosphate (dioctadecanoyl, n-C18:0) | cytoplasm | 2.7.8.5 | ERR1022352.contigs.RAST.CDS.2180 or ERR1022352.contigs.RAST.CDS.1200 or ERR1022352.contigs.RAST.CDS.291 | -
PGPP180: phosphatidylglycerol phosphate phosphatase (n-C18:0) | H2O + Phosphatidylglycerophosphate (dioctadecanoyl, n-C18:0) → Phosphatidylglycerol (dioctadecanoyl, n-C18:0) + phosphate | cytoplasm | 3.1.3.27 | ERR1022352.contigs.RAST.CDS.2285 or ERR1022352.contigs.RAST.CDS.1083 | -
PSSA180: Phosphatidylserine syntase (n-C18:0) | CDP-1,2-dioctadecanoylglycerol + L-serine → CMP + H+ + phosphatidylserine (dioctadecanoyl, n-C18:0) | cytoplasm | 2.7.8.8 | - | -
PSD180: Phosphatidylserine decarboxylase (n-C18:0) | H+ + phosphatidylserine (dioctadecanoyl, n-C18:0) → CO2 + phosphatidylethanolamine (dioctadecanoyl, n-C18:0) | cytoplasm | 4.1.1.65 | - | -
AGPAT180: 1-octadecanoyl-sn-glycerol 3-phosphate O-acyltransferase (n-C18:0) | 1-octadecanoyl-sn-glycerol 3-phosphate + Octadecanoyl-ACP (n-C18:0ACP) → acyl carrier protein + 1,2-dioctadecanoyl-sn-glycerol 3-phosphate | cytoplasm | 2.3.1.51 | ERR1022352.contigs.RAST.CDS.360 | -
LPLIPAL1A180: Lysophospholipase L1 (2-acylglycerophosphotidate, n-C18:0) | 1-octadecanoyl-sn-glycerol 3-phosphate + H2O → Glycerol 3-phosphate + H+ + octadecanoate (n-C18:0) | cytoplasm | 3.1.1.5 | ERR1022352.contigs.RAST.CDS.2351 | -
G3PAT181: glycerol-3-phosphate acyltransferase (C18:1) | Glycerol 3-phosphate + cis-octadec-11-enoyl-[acyl-carrier protein] (n-C18:1) → 1-octadec-11-enoyl-sn-glycerol 3-phosphate + acyl carrier protein | cytoplasm | 2.3.1.15 | ERR1022352.contigs.RAST.CDS.1129 and ERR1022352.contigs.RAST.CDS.1104 | -
AGPAT181: 1-octadec-7-enoyl-sn-glycerol 3-phosphate O-acyltransferase (n-C18:1) | 1-octadec-11-enoyl-sn-glycerol 3-phosphate + cis-octadec-11-enoyl-[acyl-carrier protein] (n-C18:1) → acyl carrier protein + 1,2-dioctadec-11-enoyl-sn-glycerol 3-phosphate | cytoplasm | 2.3.1.51 | ERR1022352.contigs.RAST.CDS.360 | -
DASYN181: CDP-diacylglycerol synthetase (n-C18:1) | CTP + H+ + 1,2-dioctadec-11-enoyl-sn-glycerol 3-phosphate → CDP-1,2-dioctadec-11-enoylglycerol + Diphosphate | cytoplasm | 2.7.7.41 | ERR1022352.contigs.RAST.CDS.1699 | -
PGSA181: Phosphatidylglycerol synthase (n-C18:1) | CDP-1,2-dioctadec-11-enoylglycerol + Glycerol 3-phosphate → CMP + H+ + Phosphatidylglycerophosphate (dioctadec-11-enoyl, n-C18:1) | cytoplasm | 2.7.8.5 | ERR1022352.contigs.RAST.CDS.291 or ERR1022352.contigs.RAST.CDS.2180 or ERR1022352.contigs.RAST.CDS.1200 | -
PGPP181: phosphatidylglycerol phosphate phosphatase (n-C18:1) | H2O + Phosphatidylglycerophosphate (dioctadec-11-enoyl, n-C18:1) → Phosphatidylglycerol (dioctadec-11-enoyl, n-C18:1) + phosphate | cytoplasm | 3.1.3.27 | ERR1022352.contigs.RAST.CDS.2285 or ERR1022352.contigs.RAST.CDS.1083 | -
LPLIPAL1A181: Lysophospholipase L1 (2-acylglycerophosphotidate, n-C18:1) | 1-octadec-11-enoyl-sn-glycerol 3-phosphate + H2O → Glycerol 3-phosphate + H+ + octadecenoate (n-C18:1) | cytoplasm | 3.1.1.5 | ERR1022352.contigs.RAST.CDS.2351 | -
G3PATAI15: anteisopentadecanoyl-glycerol-3-phosphate O-acyltransferase | fa4coa,Anteiso-C15:0 CoA Anteisopentadecanoyl-CoA + Glycerol 3-phosphate + H+ → 1-anteisopentadecanoyl-sn-glycerol 3-phosphate (12-methyl-tetradecanoyl, anteiso-C15) + CoA | cytoplasm | 2.3.1.15 | ERR1022352.contigs.RAST.CDS.1129 and ERR1022352.contigs.RAST.CDS.1104 | -
ACOAAGPATAI15: anteisopentadecanoyl-1-acylglycerol-3-phosphate O-acyltransferase | 1-anteisopentadecanoyl-sn-glycerol 3-phosphate (12-methyl-tetradecanoyl, anteiso-C15) + fa4coa,Anteiso-C15:0 CoA Anteisopentadecanoyl-CoA → CoA + H+ + 1,2-dianteisopentadecanoyl-sn-glycerol 3-phosphate (12-methyl-tetradecanoyl, anteiso-C15) | cytoplasm | 2.3.1.51 | ERR1022352.contigs.RAST.CDS.360 | -
DASYNAI15: anteisopentadecanoyl-phosphatidate cytidylyltransferase | CTP + H+ + 1,2-dianteisopentadecanoyl-sn-glycerol 3-phosphate (12-methyl-tetradecanoyl, anteiso-C15) → CDP-1,2-dianteisopentadecanoylglycerol (12-methyl-tetradecanoyl, anteiso-C15) + Diphosphate | cytoplasm | 2.7.7.41 | ERR1022352.contigs.RAST.CDS.1699 | -
PGSAAI15: anteisopentadecanoyl-CDPdiacylglycerolsn-glycerol-3-phosphate 3-phosphatidyltransferase | CDP-1,2-dianteisopentadecanoylglycerol (12-methyl-tetradecanoyl, anteiso-C15) + Glycerol 3-phosphate → CMP + H+ + Phosphatidylglycerophosphate (12-methyl-tetradecanoyl, anteiso-C15) | cytoplasm | 2.7.8.5 | ERR1022352.contigs.RAST.CDS.291 or ERR1022352.contigs.RAST.CDS.2180 or ERR1022352.contigs.RAST.CDS.1200 | -
PGPPAI15: anteisopentadecanoyl-Phosphatidylglycerophosphate phosphohydrolase | H2O + Phosphatidylglycerophosphate (12-methyl-tetradecanoyl, anteiso-C15) → Phosphatidylglycerol (12-methyl-tetradecanoyl, anteiso-C15) + phosphate | cytoplasm | 3.1.3.27 | ERR1022352.contigs.RAST.CDS.1083 or ERR1022352.contigs.RAST.CDS.2285 | -